Organism: Chitinophaga skermanii. Proteins placed by automatic annotation (unreviewed entries).

Sub-pathway: L-histidine from 5-phospho-alpha-D-ribose 1-diphosphate
Step 1 of 9: ATP phosphoribosyltransferase (EC 2.4.2.17). Genes: hisG (LX64_03667, A0A327QLL2)
  1-(5-phospho-beta-D-ribosyl)-ATP + diphosphate = 5-phospho-alpha-D-ribose 1-diphosphate + ATP [RHEA:18473]
Step 3 of 9: phosphoribosyl-AMP cyclohydrolase (EC 3.5.4.19); phosphoribosyl-ATP diphosphatase (EC 3.6.1.31). Genes: hisI (LX64_03682, A0A327QG90)
  1-(5-phospho-beta-D-ribosyl)-5'-AMP + H2O = 1-(5-phospho-beta-D-ribosyl)-5-[(5-phospho-beta-D-ribosylamino)methylideneamino]imidazole-4-carboxamide [RHEA:20049]
  1-(5-phospho-beta-D-ribosyl)-ATP + H2O = 1-(5-phospho-beta-D-ribosyl)-5'-AMP + diphosphate + H(+) [RHEA:22828]
Step 4 of 9: 1-(5-phosphoribosyl)-5-[(5-phosphoribosylamino)methylideneamino]imidazole-4-carboxamide isomerase (EC 5.3.1.16). Genes: hisA (LX64_03680, A0A327QDV5)
  1-(5-phospho-beta-D-ribosyl)-5-[(5-phospho-beta-D-ribosylamino)methylideneamino]imidazole-4-carboxamide = 5-[(5-phospho-1-deoxy-D-ribulos-1-ylimino)methylamino]-1-(5-phospho-beta-D-ribosyl)imidazole-4-carboxamide [RHEA:15469]
Step 5 of 9: imidazole glycerol-phosphate synthase (EC 4.3.2.10). Genes: hisF (LX64_03681, A0A327QED0)
  5-[(5-phospho-1-deoxy-D-ribulos-1-ylimino)methylamino]-1-(5-phospho-beta-D-ribosyl)imidazole-4-carboxamide + L-glutamine = D-erythro-1-(imidazol-4-yl)glycerol 3-phosphate + 5-amino-1-(5-phospho-beta-D-ribosyl)imidazole-4-carboxamide + L-glutamate + H(+) [RHEA:24793]
Step 5 of 9: imidazole glycerol-phosphate synthase (EC 4.3.2.10); glutaminase (EC 3.5.1.2). Genes: hisH (LX64_03679, A0A327QDM0)
  5-[(5-phospho-1-deoxy-D-ribulos-1-ylimino)methylamino]-1-(5-phospho-beta-D-ribosyl)imidazole-4-carboxamide + L-glutamine = D-erythro-1-(imidazol-4-yl)glycerol 3-phosphate + 5-amino-1-(5-phospho-beta-D-ribosyl)imidazole-4-carboxamide + L-glutamate + H(+) [RHEA:24793]
  L-glutamine + H2O = L-glutamate + NH4(+) [RHEA:15889]
Step 6 of 9: imidazoleglycerol-phosphate dehydratase (EC 4.2.1.19); histidinol-phosphatase (EC 3.1.3.15). Genes: hisB (LX64_03671, A0A327QEB9)
  D-erythro-1-(imidazol-4-yl)glycerol 3-phosphate = 3-(imidazol-4-yl)-2-oxopropyl phosphate + H2O [RHEA:11040]
  L-histidinol phosphate + H2O = L-histidinol + phosphate [RHEA:14465]
Step 7 of 9: histidinol-phosphate transaminase (EC 2.6.1.9). Genes: hisC (LX64_03669, A0A327QDL0)
  L-histidinol phosphate + 2-oxoglutarate = 3-(imidazol-4-yl)-2-oxopropyl phosphate + L-glutamate [RHEA:23744]
Step 9 of 9: histidinol dehydrogenase (EC 1.1.1.23). Genes: hisD (LX64_03668, A0A327QFI5)
  L-histidinol + 2 NAD(+) + H2O = L-histidine + 2 NADH + 3 H(+) [RHEA:20641]

Pathway: L-histidine biosynthesis (amino-acid biosynthesis) in Chitinophaga skermanii.
